Organism: Roseibium suaedae. Proteins placed by automatic annotation (unreviewed entries).

Sub-pathway: (R)-pantoate from 3-methyl-2-oxobutanoate
Step 1 of 2: 3-methyl-2-oxobutanoate hydroxymethyltransferase (EC 2.1.2.11). Genes: panB (SAMN05444272_0256, A0A1M6ZJB2)
  (6R)-5,10-methylene-5,6,7,8-tetrahydrofolate + 3-methyl-2-oxobutanoate + H2O = 2-dehydropantoate + (6S)-5,6,7,8-tetrahydrofolate [RHEA:11824]

Sub-pathway: (R)-pantothenate from (R)-pantoate and beta-alanine
Step 1 of 1: pantoate--beta-alanine ligase (AMP-forming) (EC 6.3.2.1). Genes: panC (SAMN05444272_0255, A0A1M6ZJ74)
  (R)-pantoate + beta-alanine + ATP = (R)-pantothenate + AMP + diphosphate + H(+) [RHEA:10912]

Pathway: (R)-pantothenate biosynthesis (cofactor biosynthesis) in Roseibium suaedae.
